NADH dehydrogenase in Treponema denticola ATCC 35405

Genome GCF_000008185.1 (Spirochaetota); 2 of 15 orthologous groups present.

- NuoI, Formate hydrogenlyase subunit 6/NADH:ubiquinone oxidoreductase 23 kD subunit (chain I) (COG1143; EC 7.1.1.2): TDE_RS10260 (WP_002680008.1, 914 aa)
- NuoF, NADH:ubiquinone oxidoreductase, NADH-binding 51 kD subunit (chain F) (COG1894; EC 7.1.1.2): TDE_RS07630 (WP_002679271.1, 609 aa)
Not found in this genome: NuoB (COG0377), NuoD (COG0649), NuoK (COG0713), NuoA (COG0838), NuoJ (COG0839), NuoC (COG0852), NuoH (COG1005), NuoN (COG1007), NuoM (COG1008), NuoL (COG1009), NuoG (COG1034), NuoE (COG1905), NDUFA12 (COG3761)
